Photosynthesis
Acer truncatum, MapMan bin assignment (PLAZA 5.0)

Identifier: 1
Child terms with annotated genes: Photosynthesis > photophosphorylation (204); Photosynthesis > calvin cycle (39); Photosynthesis > photorespiration (25); Photosynthesis > CAM/C4 photosynthesis (8); Photosynthesis > carbon dioxide-bicarbonate interconversion (30)

Photosynthesis > photophosphorylation (204):
Atru.BG.110.p, Atru.BG.12.p, Atru.BG.150.p, Atru.BG.20.p, Atru.BG.23.p, Atru.BG.243.p, Atru.BG.27.p, Atru.BG.71.p, Atru.chr1.1920, Atru.chr1.3017, Atru.chr1.3339, Atru.chr1.345, Atru.chr1.3469, Atru.chr1.3577, Atru.chr1.400, Atru.chr1.515, Atru.chr1.664, Atru.chr10.1283, Atru.chr10.1350, Atru.chr10.1351, Atru.chr10.2021, Atru.chr10.2230, Atru.chr10.2310, Atru.chr10.2354, Atru.chr10.236,
Atru.chr10.2412, Atru.chr10.2417, Atru.chr10.515, Atru.chr10.555, Atru.chr10.620, Atru.chr10.966, Atru.chr11.1081, Atru.chr11.1117, Atru.chr11.1233, Atru.chr11.1321, Atru.chr11.1356, Atru.chr11.1756, Atru.chr11.1922, Atru.chr11.2199, Atru.chr11.2216, Atru.chr11.2375, Atru.chr11.2511, Atru.chr11.2609, Atru.chr11.2692, Atru.chr11.647, Atru.chr11.654, Atru.chr12.1025, Atru.chr12.1246, Atru.chr12.1402, Atru.chr12.21,
Atru.chr12.2247, Atru.chr12.543, Atru.chr12.545, Atru.chr12.591, Atru.chr12.735, Atru.chr13.1462, Atru.chr13.1484, Atru.chr13.158, Atru.chr13.1590, Atru.chr13.1667, Atru.chr13.1807, Atru.chr13.1815, Atru.chr13.1881, Atru.chr13.2018, Atru.chr13.2407, Atru.chr13.2467, Atru.chr13.2627, Atru.chr13.28, Atru.chr13.311, Atru.chr13.690, Atru.chr2.1254, Atru.chr2.1363, Atru.chr2.1364, Atru.chr2.1854, Atru.chr2.2381,
Atru.chr2.2669, Atru.chr2.2820, Atru.chr2.2908, Atru.chr2.3038, Atru.chr2.3182, Atru.chr2.3275, Atru.chr2.3445, Atru.chr2.352, Atru.chr2.3894, Atru.chr2.491, Atru.chr2.513, Atru.chr2.718, Atru.chr2.723, Atru.chr2.833, Atru.chr2.853, Atru.chr3.1216_Atru.chr3.1217, Atru.chr3.1294, Atru.chr3.1334, Atru.chr3.1475, Atru.chr3.2098, Atru.chr3.2102, Atru.chr3.2190, Atru.chr3.2389, Atru.chr3.2395, Atru.chr3.2616,
Atru.chr3.2623, Atru.chr3.2699, Atru.chr3.3040, Atru.chr3.3161, Atru.chr3.3241, Atru.chr3.325, Atru.chr3.3570, Atru.chr3.4083, Atru.chr3.470, Atru.chr3.477, Atru.chr3.811, Atru.chr3.926, Atru.chr4.1363, Atru.chr4.1937, Atru.chr4.2344, Atru.chr4.2346, Atru.chr4.2347, Atru.chr4.2348, Atru.chr4.2355, Atru.chr4.2356, Atru.chr4.2358, Atru.chr4.2359, Atru.chr4.2360, Atru.chr4.2361, Atru.chr4.246,
Atru.chr4.2460, Atru.chr4.358, Atru.chr4.895, Atru.chr4.905, Atru.chr5.1184, Atru.chr5.1326, Atru.chr5.1457, Atru.chr5.157, Atru.chr5.1586, Atru.chr5.1865, Atru.chr5.1920, Atru.chr5.1933, Atru.chr5.2581, Atru.chr5.2683, Atru.chr5.2709, Atru.chr5.2923, Atru.chr5.2933, Atru.chr5.3109, Atru.chr5.3501, Atru.chr5.609, Atru.chr5.643, Atru.chr5.776, Atru.chr5.898, Atru.chr6.1130, Atru.chr6.1483,
Atru.chr6.1742, Atru.chr6.1975, Atru.chr6.2016, Atru.chr6.2070, Atru.chr6.2293, Atru.chr6.2294, Atru.chr6.2466, Atru.chr6.2655, Atru.chr6.2699, Atru.chr6.2795, Atru.chr6.2796, Atru.chr6.3002, Atru.chr6.3034, Atru.chr6.3084, Atru.chr6.3090, Atru.chr6.3363, Atru.chr6.3467, Atru.chr6.3527, Atru.chr6.501, Atru.chr6.756, Atru.chr7.1036, Atru.chr7.1126, Atru.chr7.1304, Atru.chr7.1668, Atru.chr7.1736,
Atru.chr7.1857, Atru.chr7.1862, Atru.chr7.1915, Atru.chr7.2441, Atru.chr7.2486, Atru.chr7.279, Atru.chr7.533, Atru.chr7.976, Atru.chr8.2014, Atru.chr8.2228, Atru.chr8.2516, Atru.chr8.345, Atru.chr8.429, Atru.chr8.658, Atru.chr8.74, Atru.chr8.825, Atru.chr8.88, Atru.chr9.1211, Atru.chr9.1500, Atru.chr9.1670, Atru.chr9.195, Atru.chr9.1977, Atru.chr9.1992, Atru.chr9.216, Atru.chr9.2318,
Atru.chr9.2528, Atru.chr9.2531, Atru.chr9.488, Atru.chr9.557

Photosynthesis > calvin cycle (39):
- Atru.BG.121.p
- Atru.BG.3.p
- Atru.chr1.104
- Atru.chr1.1703
- Atru.chr10.2273
- Atru.chr10.555
- Atru.chr11.1727
- Atru.chr11.1728
- Atru.chr11.325
- Atru.chr11.73
- Atru.chr11.74
- Atru.chr11.75
- Atru.chr12.249
- Atru.chr12.808
- Atru.chr12.894
- Atru.chr13.92
- Atru.chr2.797
- Atru.chr2.897
- Atru.chr3.2098
- Atru.chr3.2389
- Atru.chr3.2715
- Atru.chr3.3368
- Atru.chr3.3570
- Atru.chr5.289
- Atru.chr5.3202
- Atru.chr5.3225
- Atru.chr5.44
- Atru.chr5.75
- Atru.chr6.138
- Atru.chr6.1571
- Atru.chr6.1968
- Atru.chr7.1160
- Atru.chr7.1747
- Atru.chr7.595
- Atru.chr8.2019
- Atru.chr8.2029
- Atru.chr8.2119
- Atru.chr9.179
- Atru.ctg942.8

Photosynthesis > photorespiration (25):
Atru.chr10.2254, Atru.chr8.533, Atru.chr6.1568, Atru.chr13.947, Atru.chr3.1178, Atru.chr4.1577, Atru.chr12.1653, Atru.chr10.554, Atru.chr7.2016, Atru.chr4.3081, Atru.chr6.1569, Atru.chr9.1496, Atru.chr6.1759, Atru.chr3.2806, Atru.chr11.2368, Atru.chr7.1062, Atru.chr3.1574, Atru.chr6.1567, Atru.chr3.1592, Atru.chr9.1495, Atru.chr6.1566, Atru.chr11.2115, Atru.chr11.2131, Atru.chr13.1304, Atru.chr10.1183

Photosynthesis > CAM/C4 photosynthesis (8):
Atru.chr11.1403, Atru.chr2.2177, Atru.chr2.939, Atru.chr2.964, Atru.chr4.2061, Atru.chr4.2066, Atru.chr5.206, Atru.chr6.2794

Photosynthesis > carbon dioxide-bicarbonate interconversion (30):
Atru.chr6.2308 Atru.chr3.3593 Atru.chr9.2467 Atru.chr9.2466 Atru.chr8.1503 Atru.chr8.1758 Atru.chr11.2034 Atru.chr8.1512 Atru.chr8.1755 Atru.chr8.1506 Atru.chr3.3596 Atru.chr8.1520 Atru.chr8.1731 Atru.chr8.1390 Atru.chr13.1026 Atru.chr8.1526 Atru.chr9.2465 Atru.chr8.1757 Atru.chr6.1247 Atru.chr1.1217 Atru.chr8.1501 Atru.chr9.2463 Atru.chr8.1511 Atru.chr1.1215 Atru.chr8.1521
Atru.chr1.1211 Atru.chr8.1756 Atru.chr6.124 Atru.chr3.3594 Atru.chr8.1392
